One subsystem of AGORA2 Streptococcus intermedius ATCC 27335, a genome-scale metabolic model of Streptococcus intermedius ATCC 27335, version 2.01: 3 reactions and 6 genes.

1. Glucose-1-Phosphate Thymidylyltransferase, EC 2.7.7.24
   dTTP + D-Glucose 1-phosphate + H+ => dTDP-glucose(2-) + Diphosphate  (cytosol)
   Genes: rfbA or HMPREF1654_RS02185

2. DTDPglucose 4, 6-Dehydratase, EC 4.2.1.46
   dTDP-glucose(2-) => dTDP-4-dehydro-6-deoxy-alpha-D-glucose(2-) + H2O  (cytosol)
   Genes: HMPREF1654_RS02195 or rfbB

3. ATP:D-ribose-5-phosphate 1-phosphotransferase
   ATP + alpha-D-Ribose 5-phosphate <=> ADP + H+ + D-Ribose 1,5-bisphosphate  (cytosol)
   Genes: DQN42_RS04885 or HMPREF1654_RS06225

Subsystem: Nucleotide sugar metabolism